A KEGG organism pathway
Organism: Strix uralensis (Ural owl) (Eukaryotes > Animals > Birds > Strigiformes)
Projected from a reference pathway through KEGG orthologs, so not all of it need apply to this organism.
Only part of this genome's gene assignments is listed here.

Genes:
- 141937337: 28S ribosomal RNA [K01982]
- 141937369: 28S ribosomal RNA [K01982]
- 141937374: 28S ribosomal RNA [K01982]
- 141938687: 28S ribosomal RNA [K01982]
- 141938694: 28S ribosomal RNA [K01982]
- 141937343: 5.8S ribosomal RNA [K01986]
- 141937344: 5.8S ribosomal RNA [K01986]
- 141937345: 5.8S ribosomal RNA [K01986]
- 141937348: 5.8S ribosomal RNA [K01986]
- 141939066: 5.8S ribosomal RNA [K01986]
- MRPL10 (141953599): large subunit ribosomal protein L10 [K02864]
- RPL10A (141954468): large subunit ribosomal protein L10Ae [K02865]
- RPL10 (141938651): large subunit ribosomal protein L10e [K02866]
- RPL11 (141954623): large subunit ribosomal protein L11e [K02868]
- RPL12 (141952925): large subunit ribosomal protein L12e [K02870]
- RPL13 (141948590): large subunit ribosomal protein L13e [K02873]
- MRPL14 (141941166): large subunit ribosomal protein L14 [K02874]
- MRPL15 (141948619): large subunit ribosomal protein L15 [K02876]
- RPL15 (141940369): large subunit ribosomal protein L15e [K02877]
- MRPL16 (141950257): large subunit ribosomal protein L16 [K02878]
- RPL18A (141944243): large subunit ribosomal protein L18Ae [K02882]
- RPL18 (141938961): large subunit ribosomal protein L18e [K02883]
- RPL19 (141953515): large subunit ribosomal protein L19e [K02885]
- MRPL20 (141953954): large subunit ribosomal protein L20 [K02887]
- MRPL21 (141950107): large subunit ribosomal protein L21 [K02888]
- MRPL22 (141949893): large subunit ribosomal protein L22 [K02890]
- RPL22L1 (141947413): large subunit ribosomal protein L22e [K02891]
- RPL22 (141953831): large subunit ribosomal protein L22e [K02891]
- MRPL23 (141950056): large subunit ribosomal protein L23 [K02892]
- RPL23A (141952519): large subunit ribosomal protein L23Ae [K02893]
- RPL23 (141953533): large subunit ribosomal protein L23e [K02894]
- MRPL24 (141936275): large subunit ribosomal protein L24 [K02895]
- RPL24 (141937779): large subunit ribosomal protein L24e [K02896]
- RSL24D1 (141948513): large subunit ribosomal protein L24e [K02896]
- RPL26L1 (141949987): large subunit ribosomal protein L26e [K02898]
- MRPL27 (141952172): large subunit ribosomal protein L27 [K02899]
- RPL27A (141950063): large subunit ribosomal protein L27Ae [K02900]
- RPL27 (141953578): large subunit ribosomal protein L27e [K02901]
- MRPL28 (141950565): large subunit ribosomal protein L28 [K02902]
- MRPL3 (141939705): large subunit ribosomal protein L3 [K02906]
- RPL30 (141950371): large subunit ribosomal protein L30e [K02908]
- RPL31 (141939403): large subunit ribosomal protein L31e [K02910]
- RPL32 (141947566): large subunit ribosomal protein L32e [K02912]
- MRPL33 (141941201): large subunit ribosomal protein L33 [K02913]
- RPL34 (141942848): large subunit ribosomal protein L34e [K02915]
- RPL35A (141946920): large subunit ribosomal protein L35Ae [K02917]
- RPL35 (141953148): large subunit ribosomal protein L35e [K02918]
- MRPL36 (141946344): large subunit ribosomal protein L36 [K02919]
- RPL36 (141935260): large subunit ribosomal protein L36e [K02920]
- RPL37A (141945396): large subunit ribosomal protein L37Ae [K02921]
- RPL37 (141937895): large subunit ribosomal protein L37e [K02922]
- RPL38 (141952189): large subunit ribosomal protein L38e [K02923]
- RPL39 (141949472): large subunit ribosomal protein L39e [K02924]
- RPL3 (141944489): large subunit ribosomal protein L3e [K02925]
- RPL3L (141950571): large subunit ribosomal protein L3e [K02925]
- UBA52 (141935546): ubiquitin-large subunit ribosomal protein L40e [K02927]
- RPL6 (141951435): large subunit ribosomal protein L6e [K02934]
- MRPL12 (141952365): large subunit ribosomal protein L7/L12 [K02935]
- RPL7A (141953051): large subunit ribosomal protein L7Ae [K02936]
- RPL7 (141949370): large subunit ribosomal protein L7e [K02937]
- RPL8 (141939217): large subunit ribosomal protein L8e [K02938]
- RPL9 (141942552): large subunit ribosomal protein L9e [K02940]
- RPLP0 (141951283): large subunit ribosomal protein LP0 [K02941]
- RPLP1 (141951980): large subunit ribosomal protein LP1 [K02942]
- RPLP2 (141950493): large subunit ribosomal protein LP2 [K02943]
- RPS10 (141954398): small subunit ribosomal protein S10e [K02947]
- RPS11 (141939951): small subunit ribosomal protein S11e [K02949]
- MRPS12 (141938753): small subunit ribosomal protein S12 [K02950]
- RPS12 (141940867): small subunit ribosomal protein S12e [K02951]
- RPS13 (141950278): small subunit ribosomal protein S13e [K02953]
- MRPS14 (141946746): small subunit ribosomal protein S14 [K02954]
- RPS14 (141949864): small subunit ribosomal protein S14e [K02955]
- RPS15A (141950814): small subunit ribosomal protein S15Ae [K02957]
- RPS15 (141935300): small subunit ribosomal protein S15e [K02958]
- MRPS16 (141953898): small subunit ribosomal protein S16 [K02959]
- RPS16 (141944297): small subunit ribosomal protein S16e [K02960]
- MRPS17 (141952714): small subunit ribosomal protein S17 [K02961]
- RPS17 (141948241): small subunit ribosomal protein S17e [K02962]
- MRPS18A (141941163): small subunit ribosomal protein S18 [K02963]
- MRPS2 (141952941): small subunit ribosomal protein S2 [K02967]
- RPS20 (141948717): small subunit ribosomal protein S20e [K02969]
- MRPS21 (141936247): small subunit ribosomal protein S21 [K02970]
- RPS21 (141951800): small subunit ribosomal protein S21e [K02971]
- RPS23 (141937544): small subunit ribosomal protein S23e [K02973]
- RPS24 (141945845): small subunit ribosomal protein S24e [K02974]
- RPS26 (141936575): small subunit ribosomal protein S26e [K02976]
- RPS27A (141941575): ubiquitin-small subunit ribosomal protein S27Ae [K02977]
- RPS27 (141936430): small subunit ribosomal protein S27e [K02978]
- RPS28 (141935440): small subunit ribosomal protein S28e [K02979]
- RPS29 (141942309): small subunit ribosomal protein S29e [K02980]
- RPS2 (141950572): small subunit ribosomal protein S2e [K02981]
- RPS3A (141942756): small subunit ribosomal protein S3Ae [K02984]
- MRPS5 (141941465): small subunit ribosomal protein S5 [K02988]
- MRPS6 (141939132): small subunit ribosomal protein S6 [K02990]
- RPS6 (141938419): small subunit ribosomal protein S6e [K02991]
- MRPS7 (141952080): small subunit ribosomal protein S7 [K02992]
- RPS7 (141940566): small subunit ribosomal protein S7e [K02993]
- RPS8 (141946446): small subunit ribosomal protein S8e [K02995]
- MRPS9 (141939422): small subunit ribosomal protein S9 [K02996]
- RPSA (141939398): small subunit ribosomal protein SAe [K02998]
- RACK1 (141936934): guanine nucleotide-binding protein subunit beta-2-like 1 protein [K14753]
- MRPS25 (141947556): small subunit ribosomal protein S25 [K17404]
- DAP3 (141936508): small subunit ribosomal protein S29 [K17408]
- MRPS30 (141937874): small subunit ribosomal protein S30 [K17409]
- MRPS31 (141939642): small subunit ribosomal protein S31 [K17410]
- MRPS33 (141944717): small subunit ribosomal protein S33 [K17411]
- MRPS34 (141950877): small subunit ribosomal protein S34 [K17412]
- MRPS35 (141944836): small subunit ribosomal protein S35 [K17413]
- KGD4 (141937992): small subunit ribosomal protein S36 [K17414]
- MRPL37 (141946350): large subunit ribosomal protein L37 [K17418]
- MRPL38 (141952242): large subunit ribosomal protein L38 [K17419]
- MRPL39 (141939085): large subunit ribosomal protein L39 [K17420]
- MRPL41 (141953175): large subunit ribosomal protein L41 [K17422]
- MRPL43 (141946046): large subunit ribosomal protein L43 [K17424]
- MRPL44 (141947039): large subunit ribosomal protein L44 [K17425; EC 3.1.26.-]
- MRPL46 (141948177): large subunit ribosomal protein L46 [K17427]
- MRPL47 (141947435): large subunit ribosomal protein L47 [K17428]
- MRPL55 (141942739): large subunit ribosomal protein L55 [K17436]

The pathway described above: Ribosome - Strix uralensis (Ural owl)
KEGG pathway sura03010
Class: Genetic Information Processing > Translation
